A KEGG organism pathway
Organism: Burkholderia dolosa (Prokaryotes > Bacteria > Betaproteobacteria > Burkholderia)
Derived from the reference map by orthology, which does not show that the pathway is active here.

Genes:
AK34_4727: hypothetical protein [K03221]
AK34_3643: type III secretion outer membrane pore, YscC/HrcC family [K03219]
AK34_4413: bacterial type II/III secretion system short domain protein [K03219]
AK34_4416: type III secretion outer membrane pore, YscC/HrcC family [K03219]
AK34_3647: type III secretion apparatus lipoprotein, YscJ/HrcJ family [K03222]
AK34_4398: type III secretion apparatus lipoprotein, YscJ/HrcJ family [K03222]
epaP (AK34_3657): type III secretion apparatus protein, YscR/HrcR family [K03226]
epaP (AK34_4406): type III secretion apparatus protein, YscR/HrcR family [K03226]
AK34_3642: type III secretion, HrpO family protein [K03227]
AK34_4407: type III secretion, HrpO family protein [K03227]
epaR (AK34_3652): type III secretion apparatus protein SpaR/YscT/HrcT [K03228]
epaR (AK34_4393): type III secretion apparatus protein SpaR/YscT/HrcT [K03228]
AK34_3653: flhB HrpN YscU SpaS family protein [K03229]
AK34_4402: flhB HrpN YscU SpaS family protein [K03229]
AK34_3641: type III secretion, HrcV family protein [K03230]
AK34_4403: type III secretion, HrcV family protein [K03230]
invA (AK34_4717): invasion protein invA [K03230]
AK34_3650: type III secretion apparatus H+-transporting two-sector ATPase [K03224; EC 7.4.2.8]
AK34_4395: type III secretion apparatus H+-transporting two-sector ATPase [K03224; EC 7.4.2.8]
epaO (AK34_3658): type III secretion apparatus protein, YscQ/HrcQ family [K03225]
epaO (AK34_4405): type III secretion apparatus protein, YscQ/HrcQ family [K03225]
AK34_4712: surface presentation of antigens family protein [K03225]
AK34_3649: type III secretion apparatus protein, HrpE/YscL family [K03223]
AK34_4396: type III secretion apparatus protein, HrpE/YscL family [K03223]
gspD (AK34_3023): type II secretion system protein D [K02453]
AK34_3996: bacterial type II and III secretion system family protein [K02453]
AK34_3026: type IV pilus biogenesis family protein [K02452]
gspF (AK34_3025): type II secretion system protein F [K02455]
AK34_4002: type II secretion system (T2SS), F family protein [K02455]
gspG (AK34_3027): type II secretion system protein G [K02456]
AK34_3994: hypothetical protein [K02456]
AK34_3995: hypothetical protein [K02456]
gspG (AK34_4003): type II secretion system protein G [K02456]
gspH (AK34_3028): type II secretion system protein H [K02457]
gspI (AK34_3029): type II secretion system protein I [K02458]
AK34_3030: hypothetical protein [K02459]
AK34_3031: type II secretion system (T2SS), K family protein [K02460]
gspL (AK34_3032): type II secretion system protein L [K02461]
AK34_3033: type II secretion system (T2SS), M family protein [K02462]
gspE (AK34_3024): type II secretion system protein E [K02454; EC 7.4.2.8]
AK34_4001: type II/IV secretion system family protein [K02454; EC 7.4.2.8]
secD (AK34_2432): export membrane protein SecD [K03072]
secF (AK34_2433): export membrane protein SecF [K03074]
secE (AK34_2812): preprotein translocase, SecE subunit [K03073]
secG (AK34_859): preprotein translocase, SecG subunit [K03075]
secY (AK34_2776): preprotein translocase, SecY subunit [K03076]
yajC (AK34_2431): preprotein translocase, YajC subunit [K03210]
yidC (AK34_3078): membrane protein insertase [K03217]
secA (AK34_2574): preprotein translocase, SecA subunit [K03070; EC 7.4.2.8]
ftsY (AK34_294): signal recognition particle-docking protein FtsY [K03110]
secB (AK34_249): protein-export chaperone SecB [K03071]
ffh (AK34_2552): signal recognition particle protein [K03106; EC 3.6.5.4]
tatA (AK34_2710): twin arginine-targeting translocase, TatA/E family protein [K03116]
tatB (AK34_2709): twin arginine-targeting protein translocase TatB [K03117]
tatC (AK34_2708): twin arginine-targeting protein translocase TatC [K03118]
AK34_3656: transglycosylase SLT domain protein [K03194]
AK34_3105: trbL/VirB6 plasmid conjugal transfer family protein [K03201]
AK34_2021: Rhs element Vgr family protein [K11904]
AK34_2673: Rhs element Vgr family protein [K11904]
AK34_2930: Rhs element Vgr family protein [K11904]
AK34_3971: Rhs element Vgr family protein [K11904]
AK34_449: Rhs element Vgr family protein [K11904]
AK34_5369: Rhs element Vgr family protein [K11904]
AK34_5591: Rhs element Vgr family protein [K11904]
AK34_2663: type VI secretion system effector, Hcp1 family protein [K11903]
AK34_3159: type VI secretion system effector, Hcp1 family protein [K11903]
AK34_3965: type VI secretion system effector, Hcp1 family protein [K11903]
AK34_4976: hypothetical protein [K11903]
AK34_2667: type VI secretion lipofamily protein [K11906]
AK34_3160: type VI secretion lipofamily protein [K11906]
AK34_3981: type VI secretion lipofamily protein [K11906]
AK34_2655: intracellular multiplication and macrophage-killing family protein [K11891]
AK34_3163: intracellular multiplication and macrophage-killing family protein [K11891]
AK34_3977: intracellular multiplication and macrophage-killing family protein [K11891]
AK34_2669: type IV/VI secretion system, DotU family domain protein [K11892]
AK34_3155: hypothetical protein [K11892]
AK34_3162: type VI secretion system peptidoglycan-associated domain protein [K11892]
AK34_3967: type IV/VI secretion system, DotU family domain protein [K11892]
clpV (AK34_12): type VI secretion ATPase, ClpV1 family [K11907]
clpV (AK34_2659): type VI secretion ATPase, ClpV1 family [K11907]
clpV (AK34_3964): type VI secretion ATPase, ClpV1 family [K11907]

Name of this pathway: Bacterial secretion system - Burkholderia dolosa
KEGG pathway bdl03070
Class: Environmental Information Processing > Membrane transport

Gram-negative bacteria secrete a wide range of proteins whose functions include biogenesis of organelles, such as pilli and flagella, nutrient acquisition, virulence, and efflux of drugs and other toxins. Six distinct secretion systems have been shown to mediate protein export through the inner and outer membranes of Gram-negative bacteria. These pathways are highly conserved throughout the Gram-negative bacterial species. In Gram-positive bacteria, secreted proteins are commonly translocated across the single membrane by the Sec pathway or the two-arginine (Tat) pathway.
